Amino acids and related molecules in Desulfovibrio alaskensis G20
Subsystem of EMBL GEMs Desulfovibrio alaskensis G20, a genome-scale metabolic model of Desulfovibrio alaskensis G20. It holds 9 reactions and 6 genes.
The model file names no subsystems; reactions are grouped by the subsystem or pathway that their identifiers have in BiGG, VMH, KEGG or MetaCyc, so a group may be only a fragment of its pathway.

1. Dihydroxy acid dehydratase  2 3 dihydroxy 3 methylpentanoate (DHAD3)
   (R)-2,3-Dihydroxy-3-methylpentanoate -> H2O + R 2 Oxo 3 methylpentanoate  (cytosol)
   Genes: WP_011366291.1

2. Isoleucine dehydrogenase (ILEDHr), EC 1.4.1.20, 1.4.1.9
   H2O + L-Isoleucine + Nicotinamide adenine dinucleotide <-> H+ + Nicotinamide adenine dinucleotide - reduced + Ammonium + R 2 Oxo 3 methylpentanoate  (cytosol)

3. Imidazole glycerol 3 phosphate synthase (IG3PS_1), EC 2.4.2.-, 4.1.3.-, 4.3.2.
   L-Glutamine + 5-[(5-phospho-1-deoxyribulos-1-ylamino)methylideneamino]-1-(5-phosphoribosyl)imidazole-4-carboxamide -> 5-Amino-1-(5-Phospho-D-ribosyl)imidazole-4-carboxamide + D-erythro-1-(Imidazol-4-yl)glycerol 3-phosphate + L-Glutamate + 2 H+  (cytosol)
   Genes: WP_011366472.1

4. Imidazoleglycerol phosphate dehydratase (IGPDH_1), EC 4.2.1.19
   D-erythro-1-(Imidazol-4-yl)glycerol 3-phosphate + H+ -> H2O + 3-(Imidazol-4-yl)-2-oxopropyl phosphate  (cytosol)
   Genes: WP_011367433.1

5. Histidinol phosphate transaminase (HSTPTr), EC 2.6.1.9
   L-Glutamate + 3-(Imidazol-4-yl)-2-oxopropyl phosphate -> 2-Oxoglutarate + H+ + L-Histidinol phosphate  (cytosol)
   Genes: WP_011367420.1

6. L methionine R oxide reductase  trdrd (METSR_R1)
   Reduced thioredoxin + L methionine R oxide -> H2O + L-Methionine + Oxidized thioredoxin  (cytosol)
   Genes: WP_011367045.1

7. L methionine R oxide  H2O2 (METSR_R2)
   Hydrogen peroxide + L-Methionine -> H2O + L methionine R oxide  (cytosol)
   Genes: WP_011367045.1

8. L methionine S oxide reductase  H2O2 (METSR_S2)
   Hydrogen peroxide + L-Methionine -> H2O + L Methionine S oxide  (cytosol)
   Genes: WP_011368344.1

9. L methionine S oxide reductase  trdrd (METSR_S1), EC 1.8.4.13, 1.8.4.14
   Reduced thioredoxin + L Methionine S oxide -> H2O + L-Methionine + Oxidized thioredoxin  (cytosol)
   Genes: WP_011368344.1